Sulfur metabolism in Junco hyemalis

Class: Energy metabolism. Proteins placed by automatic annotation (unreviewed entries).

Member: sulfite oxidase (EC 1.8.3.1). Genes: ENSJHYG00000001984.1 (A0A8C5ICP1)
  sulfite + O2 + H2O = sulfate + H2O2 [RHEA:24600]
